UMP biosynthesis via de novo pathway in Qipengyuania pelagi

Class: Pyrimidine metabolism. Proteins placed by automatic annotation (unreviewed entries).

Sub-pathway: (S)-dihydroorotate from bicarbonate
Step 1 of 3: carbamoyl-phosphate synthase (glutamine-hydrolyzing) (EC 6.3.5.5); glutaminase (EC 3.5.1.2). Genes: carA (GRI47_04525, A0A844Y8F2)
  hydrogencarbonate + L-glutamine + 2 ATP + H2O = carbamoyl phosphate + L-glutamate + 2 ADP + phosphate + 2 H(+) [RHEA:18633]
  L-glutamine + H2O = L-glutamate + NH4(+) [RHEA:15889]
Step 1 of 3: carbamoyl-phosphate synthase (glutamine-hydrolyzing) (EC 6.3.5.5); carbamoyl-phosphate synthase (ammonia) (EC 6.3.4.16). Genes: carB (GRI47_04535, A0A844Y567)
  hydrogencarbonate + L-glutamine + 2 ATP + H2O = carbamoyl phosphate + L-glutamate + 2 ADP + phosphate + 2 H(+) [RHEA:18633]
  hydrogencarbonate + NH4(+) + 2 ATP = carbamoyl phosphate + 2 ADP + phosphate + 2 H(+) [RHEA:18029]
Step 2 of 3: aspartate carbamoyltransferase (EC 2.1.3.2). Genes: pyrB (GRI47_00825, A0A844Y4V2)
  carbamoyl phosphate + L-aspartate = N-carbamoyl-L-aspartate + phosphate + H(+) [RHEA:20013]
Step 3 of 3: dihydroorotase (EC 3.5.2.3). Genes: pyrC (GRI47_07315, A0A844Y6J6)
  (S)-dihydroorotate + H2O = N-carbamoyl-L-aspartate + H(+) [RHEA:24296]

Sub-pathway: orotate from (S)-dihydroorotate (quinone route)
Step 1 of 1: dihydroorotate dehydrogenase (quinone) (EC 1.3.5.2). Genes: pyrD (GRI47_12445, A0A844YA91)
  (S)-dihydroorotate + a quinone = orotate + a quinol [RHEA:30187]

Sub-pathway: UMP from orotate
Step 1 of 2: orotate phosphoribosyltransferase (EC 2.4.2.10). Genes: pyrE (GRI47_07450, A0A844Y7C3)
  orotidine 5'-phosphate + diphosphate = orotate + 5-phospho-alpha-D-ribose 1-diphosphate [RHEA:10380]
Step 2 of 2: orotidine-5'-phosphate decarboxylase (EC 4.1.1.23). Genes: pyrF (GRI47_07080, A0A844Y9T5)
  orotidine 5'-phosphate + H(+) = UMP + CO2 [RHEA:11596]
